Reactions with no subsystem in Ostreococcus lucimarinus (strain CCE9901)
Subsystem of Path2Models BMID000000141000, a genome-scale metabolic model of Ostreococcus lucimarinus (strain CCE9901). It holds 19 reactions and 32 genes.

- H(+) + thioredoxin + trioxidosulfanidosulfate(1-) + O-acetyl-L-serine zwitterion <-> thioredoxin disulfide + acetate + L-cysteine zwitterion + HSO(3)(-) in the intracellular. O3-acetyl-L-serine:thiosulfate 2-amino-2-carboxyethyltransferase (reducing, L-cysteine-forming) (EC 2.5.1.47, 2.5.1.49, 4.2.99.8), encoded by OASTL1 or OSTLU_41218 or CYSD. KEGG R04859.
- citrate <-> acetate + oxaloacetate in the intracellular. citrate oxaloacetate-lyase (forming acetate from the pro-S carboxymethyl group of citrate) (EC 4.1.3.6), encoded by OSTLU_24535 or OSTLU_37633. KEGG R00362.
- H(+) + succinate(2-) + cystathionine <-> L-cysteine zwitterion + O-succinyl-L-homoserinate(1-) in the intracellular. R02508 (EC 2.5.1.48), encoded by CGS2 or CGS1. KEGG R02508.
- phenol + 3'-phosphoadenosine-5'-phosphosulfate <-> aryl sulfate + adenosine 3',5'-bisphosphate in the intracellular. 3'-Phosphoadenylylsulfate:phenol sulfotransferase (EC 2.8.2.1), encoded by OSTLU_32551. KEGG R01242.
- H2O + cystathionine <-> homocysteine zwitterion + NH4(+) + pyruvate in the intracellular. Cystathionine L-homocysteine-lyase (deaminating) (EC 4.4.1.8), encoded by CBL1. KEGG R01285.
- pyruvate + 2-Hydroxyethyl-ThPP <-> H(+) + 2-acetyllactate + Thiamine diphosphate in the intracellular. 2-Acetolactate pyruvate-lyase (carboxylating) (EC 2.2.1.6), encoded by OSTLU_44053 or OSTLU_51596 or OSTLU_89681. KEGG R03050, R04672.
- CoA + pyruvate + NAD(+) <-> NADH(2-) + CO(2) + acetyl-CoA(4-) in the intracellular. pyruvate:NAD+ 2-oxidoreductase (CoA-acetylating) (EC 1.2.1.-, 1.2.1.51, 1.2.4.1, 1.8.1.4, 2.3.1.12), encoded by OSTLU_12625 or OSTLU_15203 or OSTLU_26614 or OSTLU_2905 or OSTLU_29179 or OSTLU_31760 or OSTLU_36056. KEGG R00209.
- acetyl-CoA(4-) + Carboxybiotin-carboxyl-carrier protein <-> malonyl-CoA(5-) + Holo-[carboxylase] in the intracellular. Acetyl-CoA:carbon-dioxide ligase (ADP-forming) (EC 6.4.1.2), encoded by OSTLU_44400. KEGG R04386.
- ATP + bicarbonate + Holo-[carboxylase] <-> Carboxybiotin-carboxyl-carrier protein + ADP + phosphate in the intracellular. biotin-carboxyl-carrier-protein:carbon-dioxide ligase (ADP-forming) (EC 6.3.4.14), encoded by OSTLU_44400. KEGG R04385.
- CoA + 2-oxoglutarate + NAD(+) <-> NADH(2-) + CO(2) + succinyl-CoA(5-) in the intracellular. 2-Oxoglutarate dehydrogenase complex (EC 1.2.1.52, 1.2.4.2, 1.8.1.4, 2.3.1.61), encoded by DlsT or OSTLU_15203 or OSTLU_26614 or OSTLU_49109. KEGG R08549.
- 2 H(+) + 2-oxoglutarate + Enzyme N6-(lipoyl)lysine <-> CO(2) + [Dihydrolipoyllysine-residue succinyltransferase] S-succinyldihydrolipoyllysine in the intracellular. 2-oxoglutarate:[dihydrolipoyllysine-residue succinyltransferase]-lipoyllysine 2-oxidoreductase (decarboxylating, acceptor-succinylating) (EC 1.2.4.2), encoded by DlsT or OSTLU_15203 or OSTLU_26614 or OSTLU_49109. KEGG R01700.
- NAD(+) + (2R,3S)-3-isopropylmalate(2-) <-> NADH(2-) + CO(2) + 4-methyl-2-oxopentanoate in the intracellular. RXN-13158.c (EC 1.1.1.85), encoded by OSTLU_29616. KEGG R10052.
- H2O + prop-2-ynal + NAD(+) <-> 2 H(+) + NADH(2-) + propynoate in the intracellular. 2-Propyn-1-al:NAD+ oxidoreductase (EC 1.2.1.3), encoded by OSTLU_13873. KEGG R02940.
- 3 H(+) + 2 NADH(2-) + L-histidine zwitterion <-> L-histidinol(1+) + H2O + 2 NAD(+) in the intracellular. L-Histidinol:NAD+ oxidoreductase (EC 1.1.1.23), encoded by OSTLU_13980. KEGG R01158.
- isocitrate(3-) <-> citrate in the intracellular. citrate hydroxymutase (EC 4.2.1.3), encoded by AcnB. KEGG R01324.
- H(+) + 2 Farnesyl diphosphate + NADPH <-> 2 diphosphate(3-) + squalene + NADP(+) in the intracellular. squalene synthase (EC 2.5.1.21), encoded by OSTLU_31144. KEGG R06223.
- AH2 + fumarate(2-) <-> succinate(2-) + an oxidized electron acceptor in the intracellular. succinate:acceptor oxidoreductase (EC 1.3.99.1), encoded by OSTLU_10487 or OSTLU_29304 or OSTLU_33089 or OSTLU_43363. KEGG R00412.
- (2S)-2-isopropylmalate(2-) <-> (2R,3S)-3-isopropylmalate(2-) in the intracellular. 3-isopropylmalate dehydratase (EC 4.2.1.33), encoded by OSTLU_28677. KEGG R10170.
- glycine + L-tyrosine zwitterion + L-aspartate(1-) + L-lysinium(1+) + L-threonine zwitterion + L-isoleucine zwitterion + L-leucine zwitterion + L-valine zwitterion + L-argininium(1+) + L-asparagine zwitterion + glutamate(1-) + L-glutamine zwitterion + L-proline + L-histidine zwitterion + L-alanine zwitterion + L-serine + L-cysteine zwitterion + L-methionine zwitterion + L-phenylalanine + L-tryptophan zwitterion + AMP + GMP(3-) + CMP + UMP(2-) + dAMP + dGMP(2-) + dCMP(2-) + dTMP + glycogen + ATP -> ADP + phosphate + biomass in the biomass. BIOMASS_REACTION, no gene assigned.

Genes: OSTLU_44400, OASTL1, OSTLU_41218, CYSD, OSTLU_13873, OSTLU_44053, OSTLU_51596, OSTLU_89681, OSTLU_32551, CGS2, CGS1, CBL1, AcnB, OSTLU_31144, OSTLU_12625, OSTLU_15203, OSTLU_26614, OSTLU_2905, OSTLU_29179, OSTLU_31760, OSTLU_36056, DlsT, OSTLU_49109, OSTLU_10487, OSTLU_29304, OSTLU_33089, OSTLU_43363, OSTLU_24535, OSTLU_37633, OSTLU_29616, OSTLU_28677, OSTLU_13980